Folate biosynthesis - Pseudomonas graminis
KEGG pathway pgg00790
Organism: Pseudomonas graminis (Prokaryotes > Bacteria > other Gammaproteobacteria > Pseudomonas)
The steps and any description are KEGG's general ones. This genome's genes are matched to them by orthology.
Class: Metabolism > Metabolism of cofactors and vitamins

## Tetrahydrofolate biosynthesis, GTP => THF (module M00126, complete in this genome)
(1) GTP => Formamidopyrimidine nucleoside triphosphate. GTP + H2O <=> Formamidopyrimidine nucleoside triphosphate (R00428, EC 3.5.4.16). Catalysed by GTP cyclohydrolase IA: FX982_00728, FX982_03153.
(2) Formamidopyrimidine nucleoside triphosphate => 2,5-Diaminopyrimidine nucleoside triphosphate. Formamidopyrimidine nucleoside triphosphate + H2O <=> 2,5-Diaminopyrimidine nucleoside triphosphate + Formate (R05046, EC 3.5.4.16). Catalysed by GTP cyclohydrolase IA: FX982_00728, FX982_03153.
(3) 2,5-Diaminopyrimidine nucleoside triphosphate <=> 2,5-Diamino-6-(5'-triphosphoryl-3',4'-trihydroxy-2'-oxopentyl)-amino-4-oxopyrimidine (R05048, EC 3.5.4.16). Catalysed by GTP cyclohydrolase IA: FX982_00728, FX982_03153.
(4) 2,5-Diamino-6-(5'-triphosphoryl-3',4'-trihydroxy-2'-oxopentyl)-amino-4-oxopyrimidine => 7,8-Dihydroneopterin 3'-triphosphate. 7,8-Dihydroneopterin 3'-triphosphate + H2O <=> 2,5-Diamino-6-(5'-triphosphoryl-3',4'-trihydroxy-2'-oxopentyl)-amino-4-oxopyrimidine (R04639, EC 3.5.4.16). Catalysed by GTP cyclohydrolase IA: FX982_00728, FX982_03153.
(5) 7,8-Dihydroneopterin 3'-triphosphate => Dihydroneopterin phosphate. Reaction R04638. No gene is listed for this step.
(6) Dihydroneopterin phosphate => 7,8-Dihydroneopterin. Reaction R04621. No gene is listed for this step.
Alternative to steps 5-6: 7,8-Dihydroneopterin 3'-triphosphate => 7,8-Dihydroneopterin. 7,8-Dihydroneopterin 3'-triphosphate + 3 H2O <=> 7,8-Dihydroneopterin + 3 Orthophosphate (R04620, EC 3.1.3.1). Catalysed by alkaline phosphatase D: FX982_02381.
(7) 7,8-Dihydroneopterin => 6-(Hydroxymethyl)-7,8-dihydropterin. 7,8-Dihydroneopterin <=> Glycolaldehyde + 6-(Hydroxymethyl)-7,8-dihydropterin (R03504, EC 4.1.2.25). Catalysed by 7,8-dihydroneopterin aldolase/epimerase/oxygenase: FX982_01114.
(8) 6-(Hydroxymethyl)-7,8-dihydropterin => 6-Hydroxymethyl-7,8-dihydropterin diphosphate. ATP + 6-(Hydroxymethyl)-7,8-dihydropterin <=> AMP + 6-Hydroxymethyl-7,8-dihydropterin diphosphate (R03503, EC 2.7.6.3). Catalysed by 2-amino-4-hydroxy-6-hydroxymethyldihydropteridine diphosphokinase: FX982_00855, FX982_01113.
(9) From the product of step 7: 6-(Hydroxymethyl)-7,8-dihydropterin => Dihydropteroate. 6-(Hydroxymethyl)-7,8-dihydropterin + 4-Aminobenzoate <=> Dihydropteroate + H2O (R03066, EC 2.5.1.15). Catalysed by dihydropteroate synthase: FX982_02235.
(10) From the product of step 8: 6-Hydroxymethyl-7,8-dihydropterin diphosphate => Dihydropteroate. 6-Hydroxymethyl-7,8-dihydropterin diphosphate + 4-Aminobenzoate <=> Diphosphate + Dihydropteroate (R03067, EC 2.5.1.15). Catalysed by dihydropteroate synthase: FX982_02235.
(11) Dihydropteroate => Dihydrofolate. ATP + Dihydropteroate + L-Glutamate <=> ADP + Orthophosphate + Dihydrofolate (R02237, EC 6.3.2.12, 6.3.2.17). Catalysed by dihydrofolate synthase / folylpolyglutamate synthase: FX982_00009.
(12) Dihydrofolate <=> Tetrahydrofolate. Tetrahydrofolate + NAD+ <=> Dihydrofolate + NADH + H+ (R00936, EC 1.5.1.3). Catalysed by dihydrofolate reductase: FX982_01311; dihydromonapterin reductase / dihydrofolate reductase: FX982_00727. Alternatively: Tetrahydrofolate + NADP+ <=> Dihydrofolate + NADPH + H+ (R00939, EC 1.5.1.3). Catalysed by dihydrofolate reductase: FX982_01311; dihydromonapterin reductase / dihydrofolate reductase: FX982_00727.

## PreQ1 biosynthesis, GTP => 7-Aminomethyl-7-deazaguanine (module M00988, complete in this genome)
(1) GTP => Formamidopyrimidine nucleoside triphosphate. Reaction R00428 (FX982_00728, FX982_03153), as in step 1 of module M00126.
(2) Formamidopyrimidine nucleoside triphosphate => 2,5-Diaminopyrimidine nucleoside triphosphate. Reaction R05046 (FX982_00728, FX982_03153), as in step 2 of module M00126.
(3) 2,5-Diaminopyrimidine nucleoside triphosphate => 2,5-Diamino-6-(5'-triphosphoryl-3',4'-trihydroxy-2'-oxopentyl)-amino-4-oxopyrimidine. Reaction R05048 (FX982_00728, FX982_03153), as in step 3 of module M00126.
(4) 2,5-Diamino-6-(5'-triphosphoryl-3',4'-trihydroxy-2'-oxopentyl)-amino-4-oxopyrimidine => 7,8-Dihydroneopterin 3'-triphosphate. Reaction R04639 (FX982_00728, FX982_03153), as in step 4 of module M00126.
(5) 7,8-Dihydroneopterin 3'-triphosphate => 6-Carboxy-5,6,7,8-tetrahydropterin. 7,8-Dihydroneopterin 3'-triphosphate + H2O <=> 6-Carboxy-5,6,7,8-tetrahydropterin + Acetaldehyde + Triphosphate (R09959, EC 4.1.2.50). Catalysed by 6-pyruvoyltetrahydropterin/6-carboxytetrahydropterin synthase: FX982_02998.
(6) 6-Carboxy-5,6,7,8-tetrahydropterin => 7-Carboxy-7-carbaguanine. 6-Carboxy-5,6,7,8-tetrahydropterin <=> 7-Carboxy-7-carbaguanine + Ammonia (R10002, EC 4.3.99.3). Catalysed by 7-carboxy-7-deazaguanine synthase: FX982_02634.
(7) 7-Carboxy-7-carbaguanine => 7-Cyano-7-carbaguanine. 2 ATP + Ammonia + 7-Carboxy-7-carbaguanine <=> 2 AMP + 2 Diphosphate + 7-Cyano-7-carbaguanine (R09978, EC 6.3.4.20). Catalysed by 7-cyano-7-deazaguanine synthase: FX982_02635.
(8) 7-Cyano-7-carbaguanine => 7-Aminomethyl-7-carbaguanine. 7-Aminomethyl-7-carbaguanine + 2 NADP+ <=> 7-Cyano-7-carbaguanine + 2 NADPH + 2 H+ (R07605, EC 1.7.1.13). Catalysed by 7-cyano-7-deazaguanine reductase: FX982_03278.

## Molybdenum cofactor biosynthesis, GTP => molybdenum cofactor (module M00880, complete in this genome)
(1) GTP => (8S)-3',8-Cyclo-7,8-dihydroguanosine 5'-triphosphate. GTP + S-Adenosyl-L-methionine + Reduced acceptor <=> (8S)-3',8-Cyclo-7,8-dihydroguanosine 5'-triphosphate + 5'-Deoxyadenosine + L-Methionine + Acceptor (R09394, EC 4.1.99.22). Catalysed by GTP 3',8-cyclase: FX982_04219.
(2) (8S)-3',8-Cyclo-7,8-dihydroguanosine 5'-triphosphate => Precursor Z. (8S)-3',8-Cyclo-7,8-dihydroguanosine 5'-triphosphate + H2O <=> Precursor Z + Diphosphate (R11372, EC 4.6.1.17). Catalysed by cyclic pyranopterin monophosphate synthase: FX982_00683.
(3) Precursor Z => Molybdopterin. Precursor Z + 2 Thiocarboxy-[sulfur-carrier protein] <=> Molybdopterin + 2 Sulfur-carrier protein (R09395, EC 2.8.1.12). Catalysed by molybdopterin synthase catalytic subunit: FX982_00681.
(4) Molybdopterin => Adenylated molybdopterin. ATP + Molybdopterin <=> Diphosphate + Adenylated molybdopterin (R09726, EC 2.7.7.75). Catalysed by molybdopterin adenylyltransferase: FX982_03376.
(5) Adenylated molybdopterin => Molybdoenzyme molybdenum cofactor. Adenylated molybdopterin + Molybdate <=> Molybdoenzyme molybdenum cofactor + AMP + H2O (R09735, EC 2.10.1.1). Catalysed by molybdopterin molybdotransferase: FX982_03377.

## Further reactions
GTP => 2,5-Diamino-6-(5-phospho-D-ribosylamino)pyrimidin-4(3H)-one. GTP + 4 H2O <=> Formate + 2,5-Diamino-6-(5-phospho-D-ribosylamino)pyrimidin-4(3H)-one + 2 Orthophosphate (R00425, EC 3.5.4.25). Catalysed by GTP cyclohydrolase II: FX982_00987; 3,4-dihydroxy 2-butanone 4-phosphate synthase / GTP cyclohydrolase II: FX982_00993.
7,8-Dihydroneopterin 3'-triphosphate => 6-Pyruvoyltetrahydropterin. 7,8-Dihydroneopterin 3'-triphosphate <=> 6-Pyruvoyltetrahydropterin + Triphosphate (R04286, EC 4.2.3.12). Catalysed by 6-pyruvoyltetrahydropterin/6-carboxytetrahydropterin synthase: FX982_02998.
7,8-Dihydroneopterin 3'-triphosphate <=> 7,8-Dihydromonapterin 3'-triphosphate (R11082, EC 5.1.99.7). Catalysed by D-erythro-7,8-dihydroneopterin triphosphate epimerase: FX982_00729.
7,8-Dihydroneopterin => 7,8-Dihydroxanthopterin. 7,8-Dihydroneopterin + Oxygen <=> 7,8-Dihydroxanthopterin + Formate + Glycolaldehyde (R11037, EC 1.13.11.81). Catalysed by 7,8-dihydroneopterin aldolase/epimerase/oxygenase: FX982_01114.
7,8-Dihydroneopterin <=> 7,8-Dihydromonapterin (R11073, EC 5.1.99.8). Catalysed by 7,8-dihydroneopterin aldolase/epimerase/oxygenase: FX982_01114.
7,8-Dihydromonapterin => 5,6,7,8-Tetrahydromonapterin. 5,6,7,8-Tetrahydromonapterin + NADP+ <=> 7,8-Dihydromonapterin + NADPH + H+ (R11019, EC 1.5.1.50). Catalysed by dihydromonapterin reductase / dihydrofolate reductase: FX982_00727.
Dihydrofolate <=> Folate. Dihydrofolate + NAD+ <=> Folate + NADH + H+ (R02235, EC 1.5.1.3). Catalysed by dihydrofolate reductase: FX982_01311.
Folate => Tetrahydrofolate. Tetrahydrofolate + 2 NAD+ <=> Folate + 2 NADH + 2 H+ (R00937, EC 1.5.1.3). Catalysed by dihydrofolate reductase: FX982_01311.
Tetrahydrofolate <=> THF-L-glutamate. ATP + Tetrahydrofolate + L-Glutamate <=> ADP + Orthophosphate + THF-L-glutamate (R00942, EC 6.3.2.17). Catalysed by dihydrofolate synthase / folylpolyglutamate synthase: FX982_00009.
Folate => Tetrahydrofolate. Tetrahydrofolate + 2 NADP+ <=> Folate + 2 NADPH + 2 H+ (R00940, EC 1.5.1.3). Catalysed by dihydrofolate reductase: FX982_01311.
Dihydrofolate <=> Folate. Dihydrofolate + NADP+ <=> Folate + NADPH + H+ (R02236, EC 1.5.1.3). Catalysed by dihydrofolate reductase: FX982_01311.
Tetrahydrobiopterin => 4a-Hydroxytetrahydrobiopterin. L-Phenylalanine + Tetrahydrobiopterin + Oxygen <=> L-Tyrosine + 4a-Hydroxytetrahydrobiopterin (R07211, EC 1.14.16.1). Catalysed by phenylalanine-4-hydroxylase: FX982_02785.
4a-Hydroxytetrahydrobiopterin => Dihydrobiopterin. 4a-Hydroxytetrahydrobiopterin <=> Dihydrobiopterin + H2O (R04734, EC 4.2.1.96). Catalysed by 4a-hydroxytetrahydrobiopterin dehydratase: FX982_02784.
7,8-Dihydrobiopterin => Tetrahydrobiopterin. Tetrahydrobiopterin + NADP+ <=> 7,8-Dihydrobiopterin + NADPH + H+ (R11765, EC 1.5.1.3). Catalysed by dihydrofolate reductase: FX982_01311.
Molybdoenzyme molybdenum cofactor => Guanylyl molybdenum cofactor. Molybdoenzyme molybdenum cofactor + GTP <=> Guanylyl molybdenum cofactor + Diphosphate (R11581, EC 2.7.7.77). Catalysed by molybdenum cofactor guanylyltransferase: FX982_03375.
Molybdoenzyme molybdenum cofactor => Cytidylyl molybdenum cofactor. Molybdoenzyme molybdenum cofactor + CTP <=> Cytidylyl molybdenum cofactor + Diphosphate (R11582, EC 2.7.7.76). Catalysed by molybdenum cofactor cytidylyltransferase: FX982_00036.
Chorismate => 4-Amino-4-deoxychorismate. Chorismate + L-Glutamine <=> 4-Amino-4-deoxychorismate + L-Glutamate (R01716, EC 2.6.1.85). Catalysed by para-aminobenzoate synthetase component I: FX982_04501.
4-Amino-4-deoxychorismate => 4-Aminobenzoate. 4-Amino-4-deoxychorismate <=> 4-Aminobenzoate + Pyruvate (R05553, EC 4.1.3.38). Catalysed by 4-amino-4-deoxychorismate lyase: FX982_00023.
THF-polyglutamate <=> THF-polyglutamate. ATP + THF-polyglutamate(n) + L-Glutamate <=> ADP + Orthophosphate + THF-polyglutamate(n+1) (R04241, EC 6.3.2.17). Catalysed by dihydrofolate synthase / folylpolyglutamate synthase: FX982_00009.

## Compounds on the reference map, across all species
GTP; Tetrahydrofolate; 5-Phospho-alpha-D-ribose 1-diphosphate; 4-Hydroxybenzoate; Chorismate; Glycolaldehyde; Dihydrobiopterin; Tetrahydrobiopterin; Dihydrofolate; Folate; 4-Aminobenzoate; Sepiapterin; Dihydropteroate; 5,6,7,8-Tetrahydromethanopterin; 6-(Hydroxymethyl)-7,8-dihydropterin; 2,5-Diamino-6-(5-phospho-D-ribosylamino)pyrimidin-4(3H)-one; Pyrimidodiazepine; 7,8-Dihydrobiopterin; THF-polyglutamate; 6-Pyruvoyltetrahydropterin; 6-Lactoyl-5,6,7,8-tetrahydropterin; 6-Hydroxymethyl-7,8-dihydropterin diphosphate; 7,8-Dihydroneopterin; 7,8-Dihydroneopterin 3'-triphosphate; Formamidopyrimidine nucleoside triphosphate; 2,5-Diaminopyrimidine nucleoside triphosphate; Molybdopterin; Dihydroneopterin phosphate; Neopterin; 7,8-Dihydromethanopterin; 2,5-Diamino-6-(5'-triphosphoryl-3',4'-trihydroxy-2'-oxopentyl)-amino-4-oxopyrimidine; Biopterin; THF-L-glutamate; 4-Amino-4-deoxychorismate; 4a-Hydroxytetrahydrobiopterin; 7-Cyano-7-carbaguanine; 7-Aminomethyl-7-carbaguanine; Molybdoenzyme molybdenum cofactor; Precursor Z; Tetrahydrosarcinapterin; Adenylated molybdopterin; Guanylyl molybdenum cofactor; 6-Carboxy-5,6,7,8-tetrahydropterin; 7-Carboxy-7-carbaguanine; L-threo-Tetrahydrobiopterin; 4-(beta-D-Ribofuranosyl)aniline 5'-phosphate; N-[(7,8-Dihydropterin-6-yl)methyl]-4-(beta-D-ribofuranosyl)aniline 5'-phosphate; 7,8-Dihydroneopterin 2'-phosphate; 7,8-Dihydroneopterin 2',3'-cyclic phosphate; 5,6,7,8-Tetrahydromonapterin; 7,8-Dihydromonapterin; 7,8-Dihydroxanthopterin; 7,8-Dihydromonapterin 3'-triphosphate; 4-(beta-D-Ribofuranosyl)phenol 5'-phosphate; (8S)-3',8-Cyclo-7,8-dihydroguanosine 5'-triphosphate; Cytidylyl molybdenum cofactor; Thio-molybdenum cofactor; 6-(1'-Hydroxy-2'-oxopropyl)-tetrahydropterin

## Modules complete in this genome
Tetrahydrofolate biosynthesis, GTP => THF (M00126)
Molybdenum cofactor biosynthesis, GTP => molybdenum cofactor (M00880)
PreQ1 biosynthesis, GTP => 7-Aminomethyl-7-deazaguanine (M00988)

## Related pathways
Purine metabolism; Benzoate degradation; Phenylalanine, tyrosine and tryptophan biosynthesis; One carbon pool by folate; Methane metabolism
